Organism: Desulfobacca acetoxidans DSM 11109. Proteins placed by automatic annotation (unreviewed entries).

Member. Genes: Desac_2895 (F2NE65)
  C-terminal L-cysteinyl-[HypE protein] + carbamoyl phosphate + ATP + H2O = C-terminal S-carboxamide-L-cysteinyl-[HypE protein] + AMP + phosphate + diphosphate + H(+) [RHEA:55636]

Pathway: [NiFe] hydrogenase maturation (protein modification) in Desulfobacca acetoxidans DSM 11109.
